RNA degradation - Coprobacter fastidiosus
KEGG pathway cfas03018
Organism: Coprobacter fastidiosus (Prokaryotes > Bacteria > Bacteroidota > Coprobacter)
Projected from a reference pathway through KEGG orthologs, so not all of it need apply to this organism.
Class: Genetic Information Processing > Folding, sorting and degradation

Genes
- eno (Cfast33896_19380): phosphopyruvate hydratase [K01689; EC 4.2.1.11]
- pnp (Cfast33896_16910): polyribonucleotide nucleotidyltransferase [K00962; EC 2.7.7.8]
- Cfast33896_21200: DEAD/DEAH box helicase [K11927; EC 5.6.2.7]
- rnr (Cfast33896_18650): ribonuclease R [K12573; EC 3.1.13.1]
- Cfast33896_17250: DEAD/DEAH box helicase [K05592; EC 5.6.2.7]
- recQ_1 (Cfast33896_00660): DNA helicase RecQ [K03654; EC 5.6.2.4]
- Cfast33896_03980: RecQ family ATP-dependent DNA helicase [K03654; EC 5.6.2.4]
- recQ_2 (Cfast33896_06660): DNA helicase RecQ [K03654; EC 5.6.2.4]
- rho (Cfast33896_03570): transcription termination factor Rho [K03628]
- rny (Cfast33896_11060): ribonuclease Y [K18682; EC 3.1.-.-]
- pfkA (Cfast33896_13000): 6-phosphofructokinase [K00850; EC 2.7.1.11]
- dnaK (Cfast33896_24600): molecular chaperone DnaK [K04043]
- groL (Cfast33896_04010): chaperonin GroEL [K04077; EC 5.6.1.7]
- Cfast33896_02020: RNA degradosome polyphosphate kinase [K00937; EC 2.7.4.1]
- Cfast33896_07910: RNA degradosome polyphosphate kinase [K00937; EC 2.7.4.1]
- Cfast33896_21670: HD domain-containing protein [K00970; EC 2.7.7.19]
